Organism: Paenacidovorax monticola. Proteins placed by automatic annotation (unreviewed entries).

Member: cytochrome-c oxidase (EC 7.1.1.9). Genes: ctaD (H9L24_04780, A0A7H0HI47)
  4 Fe(II)-[cytochrome c] + O2 + 8 H(+)(in) = 4 Fe(III)-[cytochrome c] + 2 H2O + 4 H(+)(out) [RHEA:11436]
Other members. Genes: ccoP (H9L24_00690, A0A7H0HGB2)

Pathway: oxidative phosphorylation (energy metabolism) in Paenacidovorax monticola.
